Organism: Sus scrofa. Proteins placed by automatic annotation (unreviewed entries).

Sub-pathway: UDP-alpha-D-glucuronate from UDP-alpha-D-glucose
Step 1 of 1: UDP-glucose 6-dehydrogenase (EC 1.1.1.22). Genes: UGDH (I3LIM2)
  UDP-alpha-D-glucose + 2 NAD(+) + H2O = UDP-alpha-D-glucuronate + 2 NADH + 3 H(+) [RHEA:23596]

Not placed at a step:
Other members. Genes: UGDH (K9IW89)

Pathway: UDP-alpha-D-glucuronate biosynthesis (nucleotide-sugar biosynthesis) in Sus scrofa.
